Organism: Chiloscyllium punctatum. Proteins placed by automatic annotation (unreviewed entries).

Member: alpha-1,3-mannosyl-glycoprotein 2-beta-N-acetylglucosaminyltransferase (EC 2.4.1.101). Genes: chiPu_0015540 (A0A401T333)
  N(4)-(alpha-D-Man-(1->3)-[alpha-D-Man-(1->3)-[alpha-D-Man-(1->6)]-alpha-D-Man-(1->6)]-beta-D-Man-(1->4)-beta-D-GlcNAc-(1->4)-beta-D-GlcNAc)-L-asparaginyl-[protein] (N-glucan mannose isomer 5A1,2) + UDP-N-acetyl-alpha-D-glucosamine = N(4)-{beta-D-GlcNAc-(1->2)-alpha-D-Man-(1->3)-[alpha-D-Man-(1->3)-[alpha-D-Man-(1->6)]-alpha-D-Man-(1->6)]-beta-D-Man-(1->4)-beta-D-GlcNAc-(1->4)-beta-D-GlcNAc}-L-asparaginyl-[protein] + UDP + H(+) [RHEA:11456]
Member: alpha-1,6-mannosyl-glycoprotein 2-beta-N-acetylglucosaminyltransferase (EC 2.4.1.143). Genes: chiPu_0003740 (A0A401S4K3)
  an N(4)-{beta-D-GlcNAc-(1->2)-alpha-D-Man-(1->3)-[alpha-D-Man-(1->6)]-beta-D-Man-(1->4)-beta-D-GlcNAc-(1->4)-beta-D-GlcNAc}-L-asparaginyl-[protein] + UDP-N-acetyl-alpha-D-glucosamine = N(4)-{beta-D-GlcNAc-(1->2)-alpha-D-Man-(1->3)-[beta-D-GlcNAc-(1->2)-alpha-D-Man-(1->6)]-beta-D-Man-(1->4)-beta-D-GlcNAc-(1->4)-beta-D-GlcNAc}-L-asparaginyl-[protein] + UDP + H(+) [RHEA:12941]
Member: glycoprotein 6-alpha-L-fucosyltransferase (EC 2.4.1.68). Genes: chiPu_0004288 (A0A401S654)
  N(4)-{beta-D-GlcNAc-(1->2)-alpha-D-Man-(1->3)-[beta-D-GlcNAc-(1->2)-alpha-D-Man-(1->6)]-beta-D-Man-(1->4)-beta-D-GlcNAc-(1->4)-beta-D-GlcNAc}-L-asparaginyl-[protein] + GDP-beta-L-fucose = an N(4)-{beta-D-GlcNAc-(1->2)-alpha-D-Man-(1->3)-[beta-D-GlcNAc-(1->2)-alpha-D-Man-(1->6)]-beta-D-Man-(1->4)-beta-D-GlcNAc-(1->4)-[alpha-L-Fuc-(1->6)]-beta-D-GlcNAc}-L-asparaginyl-[protein] + GDP + H(+) [RHEA:12985]
Member: UDP-N-acetylglucosamine--dolichyl-phosphate N-acetylglucosaminephosphotransferase (EC 2.7.8.15). Genes: chiPu_0001545 (A0A401RYD1)
  a di-trans,poly-cis-dolichyl phosphate + UDP-N-acetyl-alpha-D-glucosamine = an N-acetyl-alpha-D-glucosaminyl-diphospho-di-trans,poly-cis-dolichol + UMP [RHEA:13289]
Member: dolichyldiphosphatase (EC 3.6.1.43). Genes: chiPu_0013005 (A0A401SVY1)
  a di-trans,poly-cis-dolichyl diphosphate + H2O = a di-trans,poly-cis-dolichyl phosphate + phosphate + H(+) [RHEA:14385]
Member: xylosylprotein 4-beta-galactosyltransferase (EC 2.4.1.133). Genes: chiPu_0017189 (A0A401T7T4)
  3-O-(beta-D-xylosyl)-L-seryl-[protein] + UDP-alpha-D-galactose = 3-O-(beta-D-galactosyl-(1->4)-beta-D-xylosyl)-L-seryl-[protein] + UDP + H(+) [RHEA:15297]
Member: N-acetylgalactosaminide beta-1,3-galactosyltransferase (EC 2.4.1.122). Genes: chiPu_0001394 (A0A401RXY5), chiPu_0012005 (A0A401ST06)
  an N-acetyl-alpha-D-galactosaminyl derivative + UDP-alpha-D-galactose = a beta-D-galactosyl-(1->3)-N-acetyl-alpha-D-galactosaminyl derivative + UDP + H(+) [RHEA:15621]
Member: alpha-1,6-mannosyl-glycoprotein 6-beta-N-acetylglucosaminyltransferase (EC 2.4.1.155). Genes: chiPu_0004433 (A0A401S6J7), chiPu_0004435 (A0A401S6K6), chiPu_0009561 (A0A401SL29), chiPu_0016183 (A0A401T4V2)
  N(4)-{beta-D-GlcNAc-(1->2)-[beta-D-GlcNAc-(1->4)]-alpha-D-Man-(1->3)-[beta-D-GlcNAc-(1->2)-alpha-D-Man-(1->6)]-beta-D-Man-(1->4)-beta-D-GlcNAc-(1->4)-beta-D-GlcNAc}-L-asparaginyl-[protein] + UDP-N-acetyl-alpha-D-glucosamine = N(4)-{beta-D-GlcNAc-(1->2)-[beta-D-GlcNAc-(1->4)]-alpha-D-Man-(1->3)-[beta-D-GlcNAc-(1->2)-[beta-D-GlcNAc-(1->6)]-alpha-D-Man-(1->6)]-beta-D-Man-(1->4)-beta-D-GlcNAc-(1->4)-beta-D-GlcNAc}-L-asparaginyl-[protein] + UDP + H(+) [RHEA:16921]
Member: dolichyl-phosphate-mannose--protein mannosyltransferase (EC 2.4.1.109). Genes: chiPu_0017606 (A0A401RHE7)
  a di-trans,poly-cis-dolichyl beta-D-mannosyl phosphate + L-seryl-[protein] = 3-O-(alpha-D-mannosyl)-L-seryl-[protein] + a di-trans,poly-cis-dolichyl phosphate + H(+) [RHEA:17377]
  a di-trans,poly-cis-dolichyl beta-D-mannosyl phosphate + L-threonyl-[protein] = 3-O-(alpha-D-mannosyl)-L-threonyl-[protein] + a di-trans,poly-cis-dolichyl phosphate + H(+) [RHEA:53396]
Member: N-acetyllactosamine synthase (EC 2.4.1.90). Genes: chiPu_0000489 (A0A401RVB9), chiPu_0000757 (A0A401RW43), chiPu_0007094 (A0A401SE19), chiPu_0008220 (A0A401SHA4)
  N-acetyl-D-glucosamine + UDP-alpha-D-galactose = beta-D-galactosyl-(1->4)-N-acetyl-D-glucosamine + UDP + H(+) [RHEA:17745]
Member: N-acetyllactosamine synthase (EC 2.4.1.90); neolactotriaosylceramide beta-1,4-galactosyltransferase (EC 2.4.1.275); beta-N-acetylglucosaminylglycopeptide beta-1,4-galactosyltransferase (EC 2.4.1.38). Genes: chiPu_0022765 (A0A401T9X1)
  N-acetyl-D-glucosamine + UDP-alpha-D-galactose = beta-D-galactosyl-(1->4)-N-acetyl-D-glucosamine + UDP + H(+) [RHEA:17745]
  a beta-D-GlcNAc-(1->3)-beta-D-Gal-(1->4)-beta-D-Glc-(1<->1)-Cer(d18:1(4E)) + UDP-alpha-D-galactose = a neolactoside nLc4Cer(d18:1(4E)) + UDP + H(+) [RHEA:31499]
  an N-acetyl-beta-D-glucosaminyl derivative + UDP-alpha-D-galactose = a beta-D-galactosyl-(1->4)-N-acetyl-beta-D-glucosaminyl derivative + UDP + H(+) [RHEA:22932]
  a beta-D-glucosylceramide + UDP-alpha-D-galactose = a beta-D-galactosyl-(1->4)-beta-D-glucosyl-(1<->1)-ceramide + UDP + H(+) [RHEA:62552]
  a neolactoside IV(3)-beta-GlcNAc-nLc4Cer + UDP-alpha-D-galactose = a neolactoside nLc6Cer + UDP + H(+) [RHEA:62548]
Member: dolichyl-phosphate beta-D-mannosyltransferase (EC 2.4.1.83). Genes: chiPu_0005421 (A0A401S9I1)
  a di-trans,poly-cis-dolichyl phosphate + GDP-alpha-D-mannose = a di-trans,poly-cis-dolichyl beta-D-mannosyl phosphate + GDP [RHEA:21184]
Member: dolichyl-diphosphooligosaccharide--protein glycotransferase (EC 2.4.99.18). Genes: chiPu_0018063 (A0A401RKV4), chiPu_0010058 (A0A401SMJ8)
  a di-trans,poly-cis-dolichyl diphosphooligosaccharide + L-asparaginyl-[protein] = N(4)-(oligosaccharide-(1->4)-N-acetyl-beta-D-glucosaminyl-(1->4)-N-acetyl-beta-D-glucosaminyl)-L-asparaginyl-[protein] + a di-trans,poly-cis-dolichyl diphosphate + H(+) [RHEA:22980]
Member: galactosylgalactosylxylosylprotein 3-beta-glucuronosyltransferase (EC 2.4.1.135). Genes: chiPu_0019848 (A0A401RTB3), chiPu_0000488 (A0A401RVF5), chiPu_0001662 (A0A401RYU5), chiPu_0009254 (A0A401SK87)
  3-O-(beta-D-galactosyl-(1->3)-beta-D-galactosyl-(1->4)-beta-D-xylosyl)-L-seryl-[protein] + UDP-alpha-D-glucuronate = 3-O-(beta-D-GlcA-(1->3)-beta-D-Gal-(1->3)-beta-D-Gal-(1->4)-beta-D-Xyl)-L-seryl-[protein] + UDP + H(+) [RHEA:24168]
Member: GDP-Man:Man2GlcNAc2-PP-dolichol alpha-1,6-mannosyltransferase (EC 2.4.1.257); GDP-Man:Man1GlcNAc2-PP-dolichol alpha-1,3-mannosyltransferase (EC 2.4.1.132). Genes: chiPu_0003460 (A0A401S3R5)
  an alpha-D-Man-(1->3)-beta-D-Man-(1->4)-beta-D-GlcNAc-(1->4)-alpha-D-GlcNAc-diphospho-di-trans,poly-cis-dolichol + GDP-alpha-D-mannose = an alpha-D-Man-(1->3)-[alpha-D-Man-(1->6)]-beta-D-Man-(1->4)-beta-D-GlcNAc-(1->4)-alpha-D-GlcNAc-diphospho-di-trans,poly-cis-dolichol + GDP + H(+) [RHEA:29519]
  a beta-D-Man-(1->4)-beta-D-GlcNAc-(1->4)-alpha-D-GlcNAc-diphospho-di-trans,poly-cis-dolichol + GDP-alpha-D-mannose = an alpha-D-Man-(1->3)-beta-D-Man-(1->4)-beta-D-GlcNAc-(1->4)-alpha-D-GlcNAc-diphospho-di-trans,poly-cis-dolichol + GDP + H(+) [RHEA:29515]
  a beta-D-Man-(1->4)-beta-D-GlcNAc-(1->4)-alpha-D-GlcNAc-diphospho-di-trans,poly-cis-dolichol + GDP-alpha-D-mannose = an alpha-D-Man-(1->6)-beta-D-Man-(1->4)-beta-D-GlcNAc-(1->4)-alpha-D-GlcNAc-diphospho-di-trans,poly-cis-dolichol + GDP + H(+) [RHEA:79023]
  an alpha-D-Man-(1->6)-beta-D-Man-(1->4)-beta-D-GlcNAc-(1->4)-alpha-D-GlcNAc-diphospho-di-trans,poly-cis-dolichol + GDP-alpha-D-mannose = an alpha-D-Man-(1->3)-[alpha-D-Man-(1->6)]-beta-D-Man-(1->4)-beta-D-GlcNAc-(1->4)-alpha-D-GlcNAc-diphospho-di-trans,poly-cis-dolichol + GDP + H(+) [RHEA:79027]
Member: GDP-Man:Man3GlcNAc2-PP-dolichol alpha-1,2-mannosyltransferase (EC 2.4.1.131). Genes: chiPu_0011203 (A0A401SQQ2)
  an alpha-D-Man-(1->3)-[alpha-D-Man-(1->6)]-beta-D-Man-(1->4)-beta-D-GlcNAc-(1->4)-alpha-D-GlcNAc-diphospho-di-trans,poly-cis-dolichol + 2 GDP-alpha-D-mannose = an alpha-D-Man-(1->2)-alpha-D-Man-(1->2)-alpha-D-Man-(1->3)-[alpha-D-Man-(1->6)]-beta-D-Man-(1->4)-beta-D-GlcNAc-(1->4)-alpha-D-GlcNAc-diphospho-di-trans,poly-cis-dolichol + 2 GDP + 2 H(+) [RHEA:29523]
Member: dolichyl-P-Man:Man5GlcNAc2-PP-dolichol alpha-1,3-mannosyltransferase (EC 2.4.1.258). Genes: chiPu_0010887 (A0A401SPY1)
  an alpha-D-Man-(1->2)-alpha-D-Man-(1->2)-alpha-D-Man-(1->3)-[alpha-D-Man-(1->6)]-beta-D-Man-(1->4)-beta-D-GlcNAc-(1->4)-alpha-D-GlcNAc-diphospho-di-trans,poly-cis-dolichol + a di-trans,poly-cis-dolichyl beta-D-mannosyl phosphate = an alpha-D-Man-(1->2)-alpha-D-Man-(1->2)-alpha-D-Man-(1->3)-[alpha-D-Man-(1->3)-alpha-D-Man-(1->6)]-beta-D-Man-(1->4)-beta-D-GlcNAc-(1->4)-alpha-D-GlcNAc-diphospho-di-trans,poly-cis-dolichol + a di-trans,poly-cis-dolichyl phosphate + H(+) [RHEA:29527]
Member: dolichyl-P-Man:Man7GlcNAc2-PP-dolichol alpha-1,6-mannosyltransferase (EC 2.4.1.260). Genes: chiPu_0002924 (A0A401S291)
  an alpha-D-Man-(1->2)-alpha-D-Man-(1->2)-alpha-D-Man-(1->3)-[alpha-D-Man-(1->2)-alpha-D-Man-(1->3)-alpha-D-Man-(1->6)]-beta-D-Man-(1->4)-beta-D-GlcNAc-(1->4)-alpha-D-GlcNAc-diphospho-di-trans,poly-cis-dolichol + a di-trans,poly-cis-dolichyl beta-D-mannosyl phosphate = an alpha-D-Man-(1->2)-alpha-D-Man-(1->2)-alpha-D-Man-(1->3)-[alpha-D-Man-(1->2)-alpha-D-Man-(1->3)-[alpha-D-Man-(1->6)]-alpha-D-Man-(1->6)]-beta-D-Man-(1->4)-beta-D-GlcNAc-(1->4)-alpha-D-GlcNAc-diphospho-di-trans,poly-cis-dolichol + a di-trans,poly-cis-dolichyl phosphate + H(+) [RHEA:29535]
Member: dolichyl-P-Glc:Man9GlcNAc2-PP-dolichol alpha-1,3-glucosyltransferase (EC 2.4.1.267). Genes: chiPu_0014419 (A0A401SZV0)
  an alpha-D-Man-(1->2)-alpha-D-Man-(1->2)-alpha-D-Man-(1->3)-[alpha-D-Man-(1->2)-alpha-D-Man-(1->3)-[alpha-D-Man-(1->2)-alpha-D-Man-(1->6)]-alpha-D-Man-(1->6)]-beta-D-Man-(1->4)-beta-D-GlcNAc-(1->4)-alpha-D-GlcNAc-diphospho-di-trans,poly-cis-dolichol + a di-trans,poly-cis-dolichyl beta-D-glucosyl phosphate = an alpha-D-Glc-(1->3)-alpha-D-Man-(1->2)-alpha-D-Man-(1->2)-alpha-D-Man-(1->3)-[alpha-D-Man-(1->2)-alpha-D-Man-(1->3)-[alpha-D-Man-(1->2)-alpha-D-Man-(1->6)]-alpha-D-Man-(1->6)]-beta-D-Man-(1->4)-beta-D-GlcNAc-(1->4)-alpha-D-GlcNAc-diphospho-di-trans,poly-cis-dolichol + a di-trans,poly-cis-dolichyl phosphate + H(+) [RHEA:30635]
Member: glucosylceramide beta-1,4-galactosyltransferase (EC 2.4.1.274). Genes: chiPu_0007667 (A0A401SFQ0), chiPu_0010412 (A0A401SNI2)
  a beta-D-glucosyl-(1<->1')-N-acylsphing-4-enine + UDP-alpha-D-galactose = a beta-D-Gal-(1->4)-beta-D-Glc-(1<->1)-Cer(d18:1(4E)) + UDP + H(+) [RHEA:31495]
Member: protein O-mannose beta-1,4-N-acetylglucosaminyltransferase (EC 2.4.1.312). Genes: chiPu_0009264 (A0A401SK97)
  3-O-(alpha-D-mannosyl)-L-threonyl-[protein] + UDP-N-acetyl-alpha-D-glucosamine = 3-O-(N-acetyl-beta-D-glucosaminyl-(1->4)-alpha-D-mannosyl)-L-threonyl-[protein] + UDP + H(+) [RHEA:37663]
Member. Genes: chiPu_0026251 (A0A401THK8)
  3-O-[beta-D-Xyl-(1->4)-Rib-ol-P-Rib-ol-P-3-beta-D-GalNAc-(1->3)-beta-D-GlcNAc-(1->4)-(O-6-P-alpha-D-Man)]-Thr-[protein] + UDP-alpha-D-glucuronate = 3-O-[beta-D-GlcA-(1->3)-beta-D-Xyl-(1->4)-Rib-ol-P-Rib-ol-P-3-beta-D-GalNAc-(1->3)-beta-D-GlcNAc-(1->4)-(O-6-P-alpha-D-Man)]-Thr-[protein] + UDP + H(+) [RHEA:46860]
Member. Genes: chiPu_0006923 (A0A401SDR7), chiPu_0008533 (A0A401SI50)
  a ganglioside GM1 + GDP-beta-L-fucose = a ganglioside Fuc-GM1 + GDP + H(+) [RHEA:48292]
Member: polypeptide N-acetylgalactosaminyltransferase (EC 2.4.1.41). Genes: chiPu_0000394 (A0A401RV27), chiPu_0006732 (A0A401SD70), chiPu_0010203 (A0A401SMW9), chiPu_0016927 (A0A401T6W2)
  L-threonyl-[protein] + UDP-N-acetyl-alpha-D-galactosamine = a 3-O-[N-acetyl-alpha-D-galactosaminyl]-L-threonyl-[protein] + UDP + H(+) [RHEA:52424]
  L-seryl-[protein] + UDP-N-acetyl-alpha-D-galactosamine = a 3-O-[N-acetyl-alpha-D-galactosaminyl]-L-seryl-[protein] + UDP + H(+) [RHEA:23956]
Member: ditrans,polycis-polyprenyl diphosphate synthase [(2E,6E)-farnesyl diphosphate specific] (EC 2.5.1.87). Genes: chiPu_0004358 (A0A401S6C2)
  n isopentenyl diphosphate + (2E,6E)-farnesyl diphosphate = a di-trans,poly-cis-polyprenyl diphosphate + n diphosphate [RHEA:53008]
Member: dolichyl-phosphate-mannose--protein mannosyltransferase (EC 2.4.1.109). Genes: chiPu_0017482 (A0A401RGC2)
  a di-trans,poly-cis-dolichyl beta-D-mannosyl phosphate + L-threonyl-[protein] = 3-O-(alpha-D-mannosyl)-L-threonyl-[protein] + a di-trans,poly-cis-dolichyl phosphate + H(+) [RHEA:53396]
  a di-trans,poly-cis-dolichyl beta-D-mannosyl phosphate + L-seryl-[protein] = 3-O-(alpha-D-mannosyl)-L-seryl-[protein] + a di-trans,poly-cis-dolichyl phosphate + H(+) [RHEA:17377]
Member: D-ribitol-5-phosphate cytidylyltransferase (EC 2.7.7.40). Genes: chiPu_0006395 (A0A401SC31)
  D-ribose 5-phosphate + CTP + H(+) = CDP-D-ribose + diphosphate [RHEA:53872]
  D-ribitol 5-phosphate + CTP + H(+) = CDP-L-ribitol + diphosphate [RHEA:12456]
  D-ribulose 5-phosphate + CTP + H(+) = CDP-D-ribulose + diphosphate [RHEA:53612]
Member. Genes: chiPu_0003901 (A0A401S519)
  3-O-(alpha-D-mannosyl)-L-threonyl-[protein] + UDP-N-acetyl-alpha-D-glucosamine = 3-O-(N-acetyl-beta-D-glucosaminyl-(1->2)-alpha-D-mannosyl)-L-threonyl-[protein] + UDP + H(+) [RHEA:54128]
Member. Genes: chiPu_0003166 (A0A401S304), chiPu_0005869 (A0A401SAL4)
  an N-acetyl-alpha-neuraminyl-(2->3)-beta-D-galactosyl-(1->4)-N-acetyl-beta-D-glucosaminyl derivative + GDP-beta-L-fucose = an alpha-Neu5Ac-(2->3)-beta-D-Gal-(1->4)-[alpha-L-Fuc-(1->3)]-beta-D-GlcNAc derivative + GDP + H(+) [RHEA:56076]
Member: 4-galactosyl-N-acetylglucosaminide 3-alpha-L-fucosyltransferase (EC 2.4.1.152). Genes: chiPu_0005870 (A0A401SAN9)
  an N-acetyl-alpha-neuraminyl-(2->3)-beta-D-galactosyl-(1->4)-N-acetyl-beta-D-glucosaminyl derivative + GDP-beta-L-fucose = an alpha-Neu5Ac-(2->3)-beta-D-Gal-(1->4)-[alpha-L-Fuc-(1->3)]-beta-D-GlcNAc derivative + GDP + H(+) [RHEA:56076]
  a beta-D-galactosyl-(1->4)-N-acetyl-beta-D-glucosaminyl derivative + GDP-beta-L-fucose = a beta-D-galactosyl-(1->4)-[alpha-L-fucosyl-(1->3)]-N-acetyl-beta-D-glucosaminyl derivative + GDP + H(+) [RHEA:14257]
  an alpha-Neu5Ac-(2->3)-beta-D-Gal-(1->4)-beta-D-GlcNAc-(1->3)-beta-D-Gal-(1->4)-beta-D-GlcNAc derivative + GDP-beta-L-fucose = an alpha-Neu5Ac-(2->3)-beta-D-Gal-(1->4)-beta-D-GlcNAc-(1->3)-beta-D-Gal-(1->4)-[alpha-L-Fuc-(1->3)]-beta-D-GlcNAc derivative + GDP + H(+) [RHEA:68044]
  a neolactoside nLc4Cer + GDP-beta-L-fucose = a neolactoside III(3)-alpha-Fuc-nLc4Cer + GDP + H(+) [RHEA:48376]
  alpha-D-galactosyl-(1->3)-beta-D-galactosyl-(1->4)-N-acetyl-beta-D-glucosaminyl-(1->3)-beta-D-galactosyl-(1->4)-beta-D-glucosyl-(1<->1')-ceramide + GDP-beta-L-fucose = a neolactoside IV(3)-alpha-Gal,III(3)-alpha-Fuc-nLc4Cer + GDP + H(+) [RHEA:48380]
  an alpha-L-Fuc-(1->2)-beta-D-Gal-(1->4)-beta-D-GlcNAc derivative + GDP-beta-L-fucose = an alpha-L-Fuc-(1->2)-beta-D-Gal-(1->4)-[alpha-L-Fuc-(1->3)]-beta-D-GlcNAc derivative + GDP + H(+) [RHEA:77191]
  alpha-N-glycoloylneuraminosyl-(2->3)-beta-D-galactosyl-(1->4)-N-acetyl-beta-D-glucosaminyl-(1->3)-beta-D-galactosyl-(1->4)-N-acetyl-beta-D-glucosaminyl-(1->3)-beta-D-galactosyl-(1->4)-beta-D-glucosyl-(1<->1')-ceramide + GDP-beta-L-fucose = alpha-N-glycoloylneuraminosyl-(2->3)-beta-D-galactosyl-(1->4)-N-acetyl-beta-D-glucosaminyl-(1->3)-beta-D-galactosyl-(1->4)-[alpha-L-fucosyl-(1->3)]-N-acetyl-beta-D-glucosaminyl-(1->3)-beta-D-galactosyl-(1->4)-beta-D-glucosyl-(1<->1')-ceramide + GDP + H(+) [RHEA:48388]
  beta-D-Gal-(1->4)-beta-D-GlcNAc-(1->3)-beta-D-Gal-(1->4)-D-Glc + GDP-beta-L-fucose = beta-D-Gal-(1->4)-[alpha-L-Fuc-(1->3)]-beta-D-GlcNAc-(1->3)-beta-D-Gal-(1->4)-D-Glc + GDP + H(+) [RHEA:77187]
Member: 4-galactosyl-N-acetylglucosaminide 3-alpha-L-fucosyltransferase (EC 2.4.1.152). Genes: chiPu_0000739 (A0A401RW55)
  an N-acetyl-alpha-neuraminyl-(2->3)-beta-D-galactosyl-(1->4)-N-acetyl-beta-D-glucosaminyl derivative + GDP-beta-L-fucose = an alpha-Neu5Ac-(2->3)-beta-D-Gal-(1->4)-[alpha-L-Fuc-(1->3)]-beta-D-GlcNAc derivative + GDP + H(+) [RHEA:56076]
  a beta-D-galactosyl-(1->4)-N-acetyl-beta-D-glucosaminyl derivative + GDP-beta-L-fucose = a beta-D-galactosyl-(1->4)-[alpha-L-fucosyl-(1->3)]-N-acetyl-beta-D-glucosaminyl derivative + GDP + H(+) [RHEA:14257]
  an alpha-Neu5Ac-(2->3)-beta-D-Gal-(1->4)-beta-D-GlcNAc-(1->3)-beta-D-Gal-(1->4)-beta-D-GlcNAc derivative + GDP-beta-L-fucose = an alpha-Neu5Ac-(2->3)-beta-D-Gal-(1->4)-beta-D-GlcNAc-(1->3)-beta-D-Gal-(1->4)-[alpha-L-Fuc-(1->3)]-beta-D-GlcNAc derivative + GDP + H(+) [RHEA:68044]
  an alpha-Neu5Ac-(2->3)-beta-D-Gal-(1->4)-beta-D-GlcNAc6S derivative + GDP-beta-L-fucose = an alpha-Neu5Ac-(2->3)-beta-D-Gal-(1->4)-[alpha-L-Fuc-(1->3)]-beta-D-GlcNAc6S derivative + GDP + H(+) [RHEA:62004]
Member. Genes: chiPu_0002017 (A0A401RZR5)
  N(4)-(alpha-D-Man-(1->2)-alpha-D-Man-(1->2)-alpha-D-Man-(1->3)-[alpha-D-Man-(1->2)-alpha-D-Man-(1->3)-[alpha-D-Man-(1->2)-alpha-D-Man-(1->6)]-alpha-D-Man-(1->6)]-beta-D-Man-(1->4)-beta-D-GlcNAc-(1->4)-beta-D-GlcNAc)-L-asparaginyl-[protein] (N-glucan mannose isomer 9A1,2,3B1,2,3) + UDP-alpha-D-glucose = N(4)-(alpha-D-Glc-(1->3)-alpha-D-Man-(1->2)-alpha-D-Man-(1->2)-alpha-D-Man-(1->3)-[alpha-D-Man-(1->2)-alpha-D-Man-(1->3)-[alpha-D-Man-(1->2)-alpha-D-Man-(1->6)]-alpha-D-Man-(1->6)]-beta-D-Man-(1->4)-beta-D-GlcNAc-(1->4)-beta-D-GlcNAc)-L-asparaginyl-[protein] + UDP + H(+) [RHEA:61304]
Member: peptide-O-fucosyltransferase (EC 2.4.1.221). Genes: chiPu_0022545 (A0A401RKD3)
  L-seryl-[protein] + GDP-beta-L-fucose = 3-O-(alpha-L-fucosyl)-L-seryl-[protein] + GDP + H(+) [RHEA:63644]
  L-threonyl-[protein] + GDP-beta-L-fucose = 3-O-(alpha-L-fucosyl)-L-threonyl-[protein] + GDP + H(+) [RHEA:70491]
Member: peptide-O-fucosyltransferase (EC 2.4.1.221). Genes: chiPu_0019417 (A0A401RRT8), chiPu_0008571 (A0A401SIA8)
  L-threonyl-[protein] + GDP-beta-L-fucose = 3-O-(alpha-L-fucosyl)-L-threonyl-[protein] + GDP + H(+) [RHEA:70491]
  L-seryl-[protein] + GDP-beta-L-fucose = 3-O-(alpha-L-fucosyl)-L-seryl-[protein] + GDP + H(+) [RHEA:63644]
Member: polyprenal reductase (EC 1.3.1.94); 3-oxo-5alpha-steroid 4-dehydrogenase (NADP(+)) (EC 1.3.1.22). Genes: chiPu_0003110 (A0A401S2X0)
  a di-trans,poly-cis-dolichal + NADP(+) = a di-trans,poly-cis-polyprenal + NADPH + H(+) [RHEA:80727]
  17beta-hydroxy-5alpha-androstan-3-one + NADP(+) = testosterone + NADPH + H(+) [RHEA:50820]
  a 3-oxo-5alpha-steroid + NADP(+) = a 3-oxo-Delta(4)-steroid + NADPH + H(+) [RHEA:54384]
  androst-4-ene-3,17-dione + NADPH + H(+) = 5alpha-androstan-3,17-dione + NADP(+) [RHEA:50816]
Other members. Genes: chiPu_0017607 (A0A401RHG1), chiPu_0017605 (A0A401RHG4), chiPu_0017727 (A0A401RIG4), chiPu_0000011 (A0A401RMW0), chiPu_0019630 (A0A401RSN9), chiPu_0000435 (A0A401RVA2), chiPu_0000852 (A0A401RWD4), chiPu_0001246 (A0A401RXI1), chiPu_0001520 (A0A401RY84), chiPu_0001733 (A0A401RZ01), chiPu_0003463 (A0A401S3W2), chiPu_0004256 (A0A401S626), chiPu_0005372 (A0A401S980), chiPu_0006215 (A0A401SBM0), chiPu_0006255 (A0A401SBP7), chiPu_0006680 (A0A401SCY3), chiPu_0006933 (A0A401SDS8), chiPu_0007467 (A0A401SF71), chiPu_0007502 (A0A401SF89), chiPu_0007687 (A0A401SFR7), chiPu_0009835 (A0A401SLX5), chiPu_0010656 (A0A401SP90), chiPu_0011215 (A0A401SQS7), chiPu_0011214 (A0A401SQS8), chiPu_0012129 (A0A401STE2), chiPu_0013338 (A0A401SWV4), chiPu_0017039 (A0A401T7D4), chiPu_0027043 (A0A401TKS1), chiPu_0032943 (A0A401U0Z4)

Pathway: protein glycosylation (protein modification) in Chiloscyllium punctatum.
